# Photosynthesis > photophosphorylation > photosystem II > photosynthetic acclimation

Organism: Oryza brachyantha
Source: MapMan bin assignment (PLAZA 5.0)

Photosynthesis > photophosphorylation > photosystem II > photosynthetic acclimation > regulatory phosphorylation (4):
LOC102700057, LOC102700946, LOC102718931, OB01G29030

Photosynthesis > photophosphorylation > photosystem II > photosynthetic acclimation > regulatory acetylation (1):
LOC102701448

Photosynthesis > photophosphorylation > photosystem II > photosynthetic acclimation > non-photochemical quenching (NPQ) (11):
LOC102706497, LOC102708144, LOC102708990, LOC102722575, OB01G47390, OB03G24830, OB03G27250, OB03G27460, OB03G37630, OB04G21500, OB08G11540

Photosynthesis > photophosphorylation > photosystem II > photosynthetic acclimation > thylakoid grana stacking (11):
OB06G17030, LOC102711321, OB07G19870, OB09G19790, OB02G40290, LOC102720296, OB10G24060, LOC102704577, LOC102717842, OB06G19310, OB08G23020

Photosynthesis > photophosphorylation > photosystem II > photosynthetic acclimation > acclimation factor activities (8):
- LOC102703435 (stress enhanced protein 1, chloroplastic-like)
- OB08G20560
- OB06G23310
- OB06G34480
- OB10G13370
- OB02G31010
- LOC102707432 (stress enhanced protein 1, chloroplastic-like)
- LOC102701537 (stress enhanced protein 2, chloroplastic)

Identifier: 1.1.1.5
Parent bin: Photosynthesis > photophosphorylation > photosystem II
Child terms with annotated genes: Photosynthesis > photophosphorylation > photosystem II > photosynthetic acclimation > regulatory phosphorylation (4); Photosynthesis > photophosphorylation > photosystem II > photosynthetic acclimation > regulatory acetylation (1); Photosynthesis > photophosphorylation > photosystem II > photosynthetic acclimation > non-photochemical quenching (NPQ) (11); Photosynthesis > photophosphorylation > photosystem II > photosynthetic acclimation > thylakoid grana stacking (11); Photosynthesis > photophosphorylation > photosystem II > photosynthetic acclimation > acclimation factor activities (8)
